Organism: Mycobacterium sherrisii. Proteins placed by automatic annotation (unreviewed entries).

Sub-pathway: D-ribose 5-phosphate from D-ribulose 5-phosphate (non-oxidative stage)
Step 1 of 1: ribose-5-phosphate isomerase (EC 5.3.1.6). Genes: BHQ21_04030 (A0A1E3T603)
  aldehydo-D-ribose 5-phosphate = D-ribulose 5-phosphate [RHEA:14657]

Sub-pathway: D-glyceraldehyde 3-phosphate and beta-D-fructose 6-phosphate from D-ribose 5-phosphate and D-xylulose 5-phosphate (non-oxidative stage)
Step 2 of 3: transaldolase (EC 2.2.1.2). Genes: tal (BHQ21_15760, A0A1E3SS73), tal (BHQ21_01030, A0A1E3TBE3)
  D-sedoheptulose 7-phosphate + D-glyceraldehyde 3-phosphate = D-erythrose 4-phosphate + beta-D-fructose 6-phosphate [RHEA:17053]

Sub-pathway: D-ribulose 5-phosphate from D-glucose 6-phosphate (oxidative stage)
Step 1 of 3: glucose-6-phosphate dehydrogenase (NADP(+)) (EC 1.1.1.49); glucose-6-phosphate dehydrogenase [NAD(P)(+)] (EC 1.1.1.363). Genes: zwf (BHQ21_25335, A0A1E3SAY4), zwf (BHQ21_24550, A0A1E3SDS8), zwf (BHQ21_15765, A0A1E3SU56)
  D-glucose 6-phosphate + NADP(+) = 6-phospho-D-glucono-1,5-lactone + NADPH + H(+) [RHEA:15841]
Step 2 of 3: 6-phosphogluconolactonase (EC 3.1.1.31). Genes: pgl (BHQ21_15775, A0A1E3SS93)
  6-phospho-D-glucono-1,5-lactone + H2O = 6-phospho-D-gluconate + H(+) [RHEA:12556]
Step 3 of 3: phosphogluconate dehydrogenase (NADP(+)-dependent, decarboxylating) (EC 1.1.1.44). Genes: BHQ21_18735 (A0A1E3SRC0)
  6-phospho-D-gluconate + NADP(+) = D-ribulose 5-phosphate + CO2 + NADPH [RHEA:10116]

Pathway: pentose phosphate pathway (carbohydrate degradation) in Mycobacterium sherrisii.
